Organism: Candidatus Syntrophocurvum alkaliphilum. Proteins placed by automatic annotation (unreviewed entries).

Member: 6-carboxytetrahydropterin synthase (EC 4.1.2.50). Genes: SYNTR_0680 (A0A6I6DFW7)
  7,8-dihydroneopterin 3'-triphosphate + H2O = 6-carboxy-5,6,7,8-tetrahydropterin + triphosphate + acetaldehyde + 2 H(+) [RHEA:27966]
Member: 7-carboxy-7-deazaguanine synthase (EC 4.3.99.3). Genes: queE (SYNTR_0683, A0A6I6DD76)
  6-carboxy-5,6,7,8-tetrahydropterin + H(+) = 7-carboxy-7-carbaguanine + NH4(+) [RHEA:27974]

Pathway: 7-cyano-7-deazaguanine biosynthesis (purine metabolism) in Candidatus Syntrophocurvum alkaliphilum.
